Pathway: Ribosome - Dendronephthya gigantea (soft corals)
KEGG pathway dgt03010
Organism: Dendronephthya gigantea (soft corals) (Eukaryotes > Animals > other Eumetazoa > Cnidarians)
Projected from a reference pathway through KEGG orthologs, so not all of it need apply to this organism.
Class: Genetic Information Processing > Translation

[Genes]
114541075: small subunit ribosomal RNA [K01979]
114544000: small subunit ribosomal RNA [K01979]
114544207: small subunit ribosomal RNA [K01979]
114544525: small subunit ribosomal RNA [K01979]
114544545: small subunit ribosomal RNA [K01979]
114544790: small subunit ribosomal RNA [K01979]
114544797: small subunit ribosomal RNA [K01979]
114544850: small subunit ribosomal RNA [K01979]
114538311: large subunit ribosomal RNA [K01982]
114543997: large subunit ribosomal RNA [K01982]
114544542: large subunit ribosomal RNA [K01982]
114544546: large subunit ribosomal RNA [K01982]
114520324: 5S ribosomal RNA [K01981]
114523887: 5S ribosomal RNA [K01981]
114526677: 5S ribosomal RNA [K01981]
114526689: 5S ribosomal RNA [K01981]
114529197: 5S ribosomal RNA [K01981]
114529198: 5S ribosomal RNA [K01981]
114529605: 5S ribosomal RNA [K01981]
114529606: 5S ribosomal RNA [K01981]
114529607: 5S ribosomal RNA [K01981]
114529608: 5S ribosomal RNA [K01981]
114529609: 5S ribosomal RNA [K01981]
114529611: 5S ribosomal RNA [K01981]
114529622: 5S ribosomal RNA [K01981]
114529634: 5S ribosomal RNA [K01981]
114529646: 5S ribosomal RNA [K01981]
114529658: 5S ribosomal RNA [K01981]
114529665: 5S ribosomal RNA [K01981]
114529666: 5S ribosomal RNA [K01981]
114529667: 5S ribosomal RNA [K01981]
114529668: 5S ribosomal RNA [K01981]
114529669: 5S ribosomal RNA [K01981]
114529670: 5S ribosomal RNA [K01981]
114529671: 5S ribosomal RNA [K01981]
114529672: 5S ribosomal RNA [K01981]
114529674: 5S ribosomal RNA [K01981]
114529675: 5S ribosomal RNA [K01981]
114529676: 5S ribosomal RNA [K01981]
114529677: 5S ribosomal RNA [K01981]
114529678: 5S ribosomal RNA [K01981]
114529679: 5S ribosomal RNA [K01981]
114529680: 5S ribosomal RNA [K01981]
114529681: 5S ribosomal RNA [K01981]
114529682: 5S ribosomal RNA [K01981]
114529683: 5S ribosomal RNA [K01981]
114529684: 5S ribosomal RNA [K01981]
114529685: 5S ribosomal RNA [K01981]
114529686: 5S ribosomal RNA [K01981]
114529687: 5S ribosomal RNA [K01981]
114529688: 5S ribosomal RNA [K01981]
114529689: 5S ribosomal RNA [K01981]
114529690: 5S ribosomal RNA [K01981]
114529691: 5S ribosomal RNA [K01981]
114529692: 5S ribosomal RNA [K01981]
114529693: 5S ribosomal RNA [K01981]
114529694: 5S ribosomal RNA [K01981]
114529695: 5S ribosomal RNA [K01981]
114529696: 5S ribosomal RNA [K01981]
114529697: 5S ribosomal RNA [K01981]
114529698: 5S ribosomal RNA [K01981]
114529699: 5S ribosomal RNA [K01981]
114529700: 5S ribosomal RNA [K01981]
114529701: 5S ribosomal RNA [K01981]
114529702: 5S ribosomal RNA [K01981]
114529703: 5S ribosomal RNA [K01981]
114529704: 5S ribosomal RNA [K01981]
114529705: 5S ribosomal RNA [K01981]
114529706: 5S ribosomal RNA [K01981]
114529707: 5S ribosomal RNA [K01981]
114529708: 5S ribosomal RNA [K01981]
114529709: 5S ribosomal RNA [K01981]
114530005: 5S ribosomal RNA [K01981]
114530006: 5S ribosomal RNA [K01981]
114530008: 5S ribosomal RNA [K01981]
114530183: 5S ribosomal RNA [K01981]
114530824: 5S ribosomal RNA [K01981]
114534638: 5S ribosomal RNA [K01981]
114534639: 5S ribosomal RNA [K01981]
114534640: 5S ribosomal RNA [K01981]
114534641: 5S ribosomal RNA [K01981]
114535129: 5S ribosomal RNA [K01981]
114535130: 5S ribosomal RNA [K01981]
114535131: 5S ribosomal RNA [K01981]
114535355: 5S ribosomal RNA [K01981]
114535356: 5S ribosomal RNA [K01981]
114535357: 5S ribosomal RNA [K01981]
114535358: 5S ribosomal RNA [K01981]
114535359: 5S ribosomal RNA [K01981]
114535361: 5S ribosomal RNA [K01981]
114535362: 5S ribosomal RNA [K01981]
114535363: 5S ribosomal RNA [K01981]
114535364: 5S ribosomal RNA [K01981]
114535365: 5S ribosomal RNA [K01981]
114535366: 5S ribosomal RNA [K01981]
114535367: 5S ribosomal RNA [K01981]
114535368: 5S ribosomal RNA [K01981]
114535369: 5S ribosomal RNA [K01981]
114535370: 5S ribosomal RNA [K01981]
114535372: 5S ribosomal RNA [K01981]
114535373: 5S ribosomal RNA [K01981]
114535374: 5S ribosomal RNA [K01981]
114535375: 5S ribosomal RNA [K01981]
114535376: 5S ribosomal RNA [K01981]
114535377: 5S ribosomal RNA [K01981]
114535378: 5S ribosomal RNA [K01981]
114535379: 5S ribosomal RNA [K01981]
114535380: 5S ribosomal RNA [K01981]
114535381: 5S ribosomal RNA [K01981]
114535391: 5S ribosomal RNA [K01981]
114535393: 5S ribosomal RNA [K01981]
114537153: 5S ribosomal RNA [K01981]
114539752: 5S ribosomal RNA [K01981]
114539753: 5S ribosomal RNA [K01981]
114539754: 5S ribosomal RNA [K01981]
114539755: 5S ribosomal RNA [K01981]
114539763: 5S ribosomal RNA [K01981]
114539776: 5S ribosomal RNA [K01981]
114539785: 5S ribosomal RNA [K01981]
114539786: 5S ribosomal RNA [K01981]
114542180: 5S ribosomal RNA [K01981]
114542181: 5S ribosomal RNA [K01981]
114542182: 5S ribosomal RNA [K01981]
114542183: 5S ribosomal RNA [K01981]
114542184: 5S ribosomal RNA [K01981]
114542185: 5S ribosomal RNA [K01981]
114542186: 5S ribosomal RNA [K01981]
114542187: 5S ribosomal RNA [K01981]
114542188: 5S ribosomal RNA [K01981]
114542189: 5S ribosomal RNA [K01981]
114542190: 5S ribosomal RNA [K01981]
114542192: 5S ribosomal RNA [K01981]
114542193: 5S ribosomal RNA [K01981]
114542194: 5S ribosomal RNA [K01981]
114542195: 5S ribosomal RNA [K01981]
114542196: 5S ribosomal RNA [K01981]
114542197: 5S ribosomal RNA [K01981]
114542198: 5S ribosomal RNA [K01981]
114542199: 5S ribosomal RNA [K01981]
114542200: 5S ribosomal RNA [K01981]
114542201: 5S ribosomal RNA [K01981]
114542202: 5S ribosomal RNA [K01981]
114542203: 5S ribosomal RNA [K01981]
114542204: 5S ribosomal RNA [K01981]
114542205: 5S ribosomal RNA [K01981]
114542208: 5S ribosomal RNA [K01981]
114542209: 5S ribosomal RNA [K01981]
114542957: 5S ribosomal RNA [K01981]
114542958: 5S ribosomal RNA [K01981]
114542959: 5S ribosomal RNA [K01981]
114542960: 5S ribosomal RNA [K01981]
114542961: 5S ribosomal RNA [K01981]
114542962: 5S ribosomal RNA [K01981]
114542963: 5S ribosomal RNA [K01981]
114542965: 5S ribosomal RNA [K01981]
114542966: 5S ribosomal RNA [K01981]
114542967: 5S ribosomal RNA [K01981]
114542968: 5S ribosomal RNA [K01981]
114542969: 5S ribosomal RNA [K01981]
114542970: 5S ribosomal RNA [K01981]
114542971: 5S ribosomal RNA [K01981]
114542972: 5S ribosomal RNA [K01981]
114542973: 5S ribosomal RNA [K01981]
114542974: 5S ribosomal RNA [K01981]
114542976: 5S ribosomal RNA [K01981]
114542977: 5S ribosomal RNA [K01981]
114542978: 5S ribosomal RNA [K01981]
114542979: 5S ribosomal RNA [K01981]
114542980: 5S ribosomal RNA [K01981]
114542981: 5S ribosomal RNA [K01981]
114542982: 5S ribosomal RNA [K01981]
114542983: 5S ribosomal RNA [K01981]
114542984: 5S ribosomal RNA [K01981]
114542985: 5S ribosomal RNA [K01981]
114542987: 5S ribosomal RNA [K01981]
114542988: 5S ribosomal RNA [K01981]
114542989: 5S ribosomal RNA [K01981]
114542990: 5S ribosomal RNA [K01981]
114542991: 5S ribosomal RNA [K01981]
114542992: 5S ribosomal RNA [K01981]
114542993: 5S ribosomal RNA [K01981]
114542994: 5S ribosomal RNA [K01981]
114542995: 5S ribosomal RNA [K01981]
114542996: 5S ribosomal RNA [K01981]
114542998: 5S ribosomal RNA [K01981]
114542999: 5S ribosomal RNA [K01981]
114543000: 5S ribosomal RNA [K01981]
114543001: 5S ribosomal RNA [K01981]
114543002: 5S ribosomal RNA [K01981]
114543003: 5S ribosomal RNA [K01981]
114543004: 5S ribosomal RNA [K01981]
114543005: 5S ribosomal RNA [K01981]
114543006: 5S ribosomal RNA [K01981]
114543007: 5S ribosomal RNA [K01981]
114543009: 5S ribosomal RNA [K01981]
114543010: 5S ribosomal RNA [K01981]
114543011: 5S ribosomal RNA [K01981]
114543012: 5S ribosomal RNA [K01981]
114543013: 5S ribosomal RNA [K01981]
114543014: 5S ribosomal RNA [K01981]
114543015: 5S ribosomal RNA [K01981]
114543024: 5S ribosomal RNA [K01981]
114543036: 5S ribosomal RNA [K01981]
114543048: 5S ribosomal RNA [K01981]
114543060: 5S ribosomal RNA [K01981]
114543072: 5S ribosomal RNA [K01981]
114543079: 5S ribosomal RNA [K01981]
114543086: 5S ribosomal RNA [K01981]
114543098: 5S ribosomal RNA [K01981]
114543111: 5S ribosomal RNA [K01981]
114543123: 5S ribosomal RNA [K01981]
114543135: 5S ribosomal RNA [K01981]
114543147: 5S ribosomal RNA [K01981]
114543159: 5S ribosomal RNA [K01981]
114543160: 5S ribosomal RNA [K01981]
114543161: 5S ribosomal RNA [K01981]
114543162: 5S ribosomal RNA [K01981]
114543164: 5S ribosomal RNA [K01981]
114543165: 5S ribosomal RNA [K01981]
114543166: 5S ribosomal RNA [K01981]
114543167: 5S ribosomal RNA [K01981]
114543168: 5S ribosomal RNA [K01981]
114543169: 5S ribosomal RNA [K01981]
114543170: 5S ribosomal RNA [K01981]
114543171: 5S ribosomal RNA [K01981]
114543172: 5S ribosomal RNA [K01981]
114543173: 5S ribosomal RNA [K01981]
114543175: 5S ribosomal RNA [K01981]
114543176: 5S ribosomal RNA [K01981]
114543177: 5S ribosomal RNA [K01981]
114543178: 5S ribosomal RNA [K01981]
114543179: 5S ribosomal RNA [K01981]
114543180: 5S ribosomal RNA [K01981]
114543181: 5S ribosomal RNA [K01981]
114543182: 5S ribosomal RNA [K01981]
114543183: 5S ribosomal RNA [K01981]
114543184: 5S ribosomal RNA [K01981]
114543186: 5S ribosomal RNA [K01981]
114543187: 5S ribosomal RNA [K01981]
114543188: 5S ribosomal RNA [K01981]
114543189: 5S ribosomal RNA [K01981]
114543190: 5S ribosomal RNA [K01981]
114543191: 5S ribosomal RNA [K01981]
114543192: 5S ribosomal RNA [K01981]
114543193: 5S ribosomal RNA [K01981]
114543376: 5S ribosomal RNA [K01981]
114544965: 5S ribosomal RNA [K01981]
114544966: 5S ribosomal RNA [K01981]
114544967: 5S ribosomal RNA [K01981]
114544968: 5S ribosomal RNA [K01981]
114544969: 5S ribosomal RNA [K01981]
114544970: 5S ribosomal RNA [K01981]
114544971: 5S ribosomal RNA [K01981]
114544972: 5S ribosomal RNA [K01981]
114544974: 5S ribosomal RNA [K01981]
114544975: 5S ribosomal RNA [K01981]
114544976: 5S ribosomal RNA [K01981]
114544977: 5S ribosomal RNA [K01981]
114544978: 5S ribosomal RNA [K01981]
114544979: 5S ribosomal RNA [K01981]
114544980: 5S ribosomal RNA [K01981]
114544988: 5S ribosomal RNA [K01981]
114544994: 5S ribosomal RNA [K01981]
114544995: 5S ribosomal RNA [K01981]
114545026: 5S ribosomal RNA [K01981]
114545027: 5S ribosomal RNA [K01981]
114545028: 5S ribosomal RNA [K01981]
114545029: 5S ribosomal RNA [K01981]
114545030: 5S ribosomal RNA [K01981]
114545031: 5S ribosomal RNA [K01981]
114545032: 5S ribosomal RNA [K01981]
114545033: 5S ribosomal RNA [K01981]
114545035: 5S ribosomal RNA [K01981]
114545036: 5S ribosomal RNA [K01981]
114545037: 5S ribosomal RNA [K01981]
114545038: 5S ribosomal RNA [K01981]
114545039: 5S ribosomal RNA [K01981]
114545040: 5S ribosomal RNA [K01981]
114545041: 5S ribosomal RNA [K01981]
114545042: 5S ribosomal RNA [K01981]
114545043: 5S ribosomal RNA [K01981]
114545044: 5S ribosomal RNA [K01981]
114545049: 5S ribosomal RNA [K01981]
114545057: 5S ribosomal RNA [K01981]
114545058: 5S ribosomal RNA [K01981]
114545107: 5S ribosomal RNA [K01981]
114545108: 5S ribosomal RNA [K01981]
114545109: 5S ribosomal RNA [K01981]
114545110: 5S ribosomal RNA [K01981]
114545114: 5S ribosomal RNA [K01981]
114545115: 5S ribosomal RNA [K01981]
114545116: 5S ribosomal RNA [K01981]
114545117: 5S ribosomal RNA [K01981]
114537317: 5.8S ribosomal RNA [K01986]
114538310: 5.8S ribosomal RNA [K01986]
114538986: 5.8S ribosomal RNA [K01986]
114538987: 5.8S ribosomal RNA [K01986]
114538988: 5.8S ribosomal RNA [K01986]
114540161: 5.8S ribosomal RNA [K01986]
114540942: 5.8S ribosomal RNA [K01986]
114540944: 5.8S ribosomal RNA [K01986]
114541073: 5.8S ribosomal RNA [K01986]
114541074: 5.8S ribosomal RNA [K01986]
114541396: 5.8S ribosomal RNA [K01986]
114542436: 5.8S ribosomal RNA [K01986]
114542752: 5.8S ribosomal RNA [K01986]
114543568: 5.8S ribosomal RNA [K01986]
114543854: 5.8S ribosomal RNA [K01986]
114543856: 5.8S ribosomal RNA [K01986]
114543996: 5.8S ribosomal RNA [K01986]
114543999: 5.8S ribosomal RNA [K01986]
114544091: 5.8S ribosomal RNA [K01986]
114544206: 5.8S ribosomal RNA [K01986]
114544523: 5.8S ribosomal RNA [K01986]
114544524: 5.8S ribosomal RNA [K01986]
114544539: 5.8S ribosomal RNA [K01986]
114544541: 5.8S ribosomal RNA [K01986]
114544544: 5.8S ribosomal RNA [K01986]
114544702: 5.8S ribosomal RNA [K01986]
114544703: 5.8S ribosomal RNA [K01986]
114544789: 5.8S ribosomal RNA [K01986]
114544795: 5.8S ribosomal RNA [K01986]
114544796: 5.8S ribosomal RNA [K01986]
114544849: 5.8S ribosomal RNA [K01986]
16S_rRNA: 16S ribosomal RNA [K26192]
114539472: 40S ribosomal protein SA-like [K02998]
114519291: 40S ribosomal protein S2 [K02981]
114525642: 40S ribosomal protein S3 [K02985]
114521444: 40S ribosomal protein S3a-like [K02984]
114540620: 40S ribosomal protein S3a-like [K02984]
114537298: 40S ribosomal protein S4-like [K02987]
114518848: 40S ribosomal protein S5 [K02989]
114522517: 40S ribosomal protein S6-like [K02991]
114528763: 40S ribosomal protein S7-like [K02993]
114523439: 40S ribosomal protein S8-like isoform X1 [K02995]
114526914: 40S ribosomal protein S8-like [K02995]
114527514: 40S ribosomal protein S8-like [K02995]
114539451: 40S ribosomal protein S9 [K02997]
114535779: 40S ribosomal protein S10-like [K02947]
114541849: 40S ribosomal protein S10-like [K02947]
114523151: 40S ribosomal protein S11-like [K02949]
114525505: 40S ribosomal protein S12-like [K02951]
114519960: 40S ribosomal protein S13 [K02953]
114523117: 40S ribosomal protein S14 [K02955]
114530684: 40S ribosomal protein S15-like [K02958]
114519341: 40S ribosomal protein S15a [K02957]
114515533: 40S ribosomal protein S16-like [K02960]
114522725: 40S ribosomal protein S17-like [K02962]
114530267: 40S ribosomal protein S18 [K02964]
114524609: 40S ribosomal protein S19-like [K02966]
114528675: 40S ribosomal protein S20 [K02969]
114528685: 40S ribosomal protein S21-like [K02971]
114528095: 40S ribosomal protein S23 [K02973]
114537754: 40S ribosomal protein S24-like isoform X1 [K02974]
114528224: 40S ribosomal protein S25-like [K02975]
114524588: 40S ribosomal protein S26-like [K02976]
114522851: 40S ribosomal protein S27 [K02978]
114532392: ubiquitin-40S ribosomal protein S27a [K02977]
114519901: ubiquitin-like protein FUBI [K02983]
114531707: receptor of activated protein C kinase 1-like [K14753]
114530230: 28S ribosomal protein S2, mitochondrial-like [K02967]
114520073: 28S ribosomal protein S5, mitochondrial-like [K02988]
114532153: 28S ribosomal protein S6, mitochondrial-like [K02990]
114519623: 28S ribosomal protein S7, mitochondrial-like [K02992]
114532519: 28S ribosomal protein S9, mitochondrial-like [K02996]
114524958: 28S ribosomal protein S10, mitochondrial-like [K02946]
114525768: 28S ribosomal protein S10, mitochondrial-like [K02946]
114534448: uncharacterized protein LOC114534448 [K02948]
114537621: uncharacterized protein LOC114537621 [K02950]
114517584: uncharacterized protein LOC114517584 [K02954]
114537206: uncharacterized protein LOC114537206 [K02956]
114530272: probable 28S ribosomal protein S16, mitochondrial [K02959]
114516032: 28S ribosomal protein S18c, mitochondrial-like [K02963]
114520141: uncharacterized protein LOC114520141 [K02963]
114518995: uncharacterized protein LOC114518995 [K16174]
114518480: 28S ribosomal protein S22, mitochondrial-like [K17401]
114536609: 28S ribosomal protein S23, mitochondrial-like [K17402]
114519218: 28S ribosomal protein S24-A, mitochondrial-like [K17403]
114521972: 28S ribosomal protein S25, mitochondrial-like [K17404]
114522677: 28S ribosomal protein S26, mitochondrial-like [K17405]
114525202: 28S ribosomal protein S28, mitochondrial-like [K17407]
114522707: uncharacterized protein LOC114522707 [K17408]
114540551: 28S ribosomal protein S29, mitochondrial-like [K17408]
114523336: 28S ribosomal protein S31, mitochondrial-like [K17410]
114519103: 28S ribosomal protein S33, mitochondrial-like [K17411]
114521073: 28S ribosomal protein S35, mitochondrial-like [K17413]
114519262: 60S ribosomal protein L3-like [K02925]
114525301: 60S ribosomal protein L4-like [K02930]
114533670: 60S ribosomal protein L5-like [K02932]
114523830: 60S ribosomal protein L6-like [K02934]
114527559: 60S ribosomal protein L7-like [K02937]
114519069: 60S ribosomal protein L7a-like [K02936]
114529335: 60S ribosomal protein L8-like [K02938]
114535701: 60S ribosomal protein L9-like [K02940]
114539452: 60S ribosomal protein L10-like [K02866]
114520929: 60S ribosomal protein L10a-like [K02865]
114525738: 60S ribosomal protein L11-like isoform X1 [K02868]
114523116: 60S ribosomal protein L12-like [K02870]
114517098: 60S ribosomal protein L13-like [K02873]
114535043: 60S ribosomal protein L13a-like [K02872]
114516710: 60S ribosomal protein L14-like [K02875]
114523077: 60S ribosomal protein L15-like [K02877]
114522527: 60S ribosomal protein L17-like [K02880]
114519395: 60S ribosomal protein L18-like [K02883]
114521882: 60S ribosomal protein L18a-like [K02882]
114527614: 60S ribosomal protein L19-like [K02885]
114521351: 60S ribosomal protein L21-like [K02889]
114540610: 60S ribosomal protein L21-like [K02889]
114541230: 60S ribosomal protein L21-like [K02889]
114518101: 60S ribosomal protein L22-like [K02891]
114519540: 60S ribosomal protein L23 [K02894]
114524040: 60S ribosomal protein L23a-like [K02893]
114534507: probable ribosome biogenesis protein RLP24 [K02896]
114537092: 60S ribosomal protein L24-like [K02896]
114541159: probable ribosome biogenesis protein RLP24 [K02896]
114516253: 60S ribosomal protein L26-like [K02898]
114535311: 60S ribosomal protein L27-like [K02901]
114533225: 60S ribosomal protein L27a-like [K02900]
114519191: 60S ribosomal protein L28-like isoform X1 [K02903]
114527464: 60S ribosomal protein L30-like [K02908]
114524634: 60S ribosomal protein L31-like [K02910]
114523187: 60S ribosomal protein L32-like [K02912]
114525203: 60S ribosomal protein L34-like [K02915]
114530299: 60S ribosomal protein L35-like [K02918]
114524758: 60S ribosomal protein L33-A-like [K02917]
114539551: 60S ribosomal protein L36-like [K02920]
114539672: 60S ribosomal protein L36-like [K02920]
114527129: probable 60S ribosomal protein L37-A [K02922]
114518338: 60S ribosomal protein L37a-like [K02921]
114524434: ubiquitin-60S ribosomal protein L40 [K02927]
114520924: 60S ribosomal protein L44-like [K02929]
114528409: 60S acidic ribosomal protein P0-like isoform X1 [K02941]
114527465: 60S acidic ribosomal protein P1-like [K02942]
114520609: 60S acidic ribosomal protein P2-like [K02943]
114525215: uncharacterized protein LOC114525215 [K02863]
114524150: 39S ribosomal protein L2, mitochondrial-like [K02886]
114516934: 39S ribosomal protein L3, mitochondrial-like isoform X1 [K02906]
114521440: uncharacterized protein LOC114521440 [K02926]
114518177: uncharacterized protein LOC114518177 [K02939]
114531516: uncharacterized protein LOC114531516 [K02864]
114532374: 39S ribosomal protein L11, mitochondrial-like [K02867]
114529166: 54S ribosomal protein L12, mitochondrial-like isoform X1 [K02935]
114523078: 39S ribosomal protein L13, mitochondrial-like [K02871]
114518178: uncharacterized protein LOC114518178 [K02876]
114523616: 39S ribosomal protein L18, mitochondrial-like [K02881]
114519010: uncharacterized protein LOC114519010 [K02884]
114518231: uncharacterized protein LOC114518231 [K02887]
114520886: 50S ribosomal protein L21, mitochondrial-like [K02888]
114523508: 39S ribosomal protein L22, mitochondrial-like [K02890]
114530980: 39S ribosomal protein L23, mitochondrial-like [K02892]
114529441: probable 39S ribosomal protein L24, mitochondrial [K02895]
114521610: uncharacterized protein LOC114521610 [K02902]
114540640: uncharacterized protein LOC114540640 [K02902]
114524548: 39S ribosomal protein L37, mitochondrial-like [K17418]
114534549: 39S ribosomal protein L37, mitochondrial-like [K17418]
114516625: 39S ribosomal protein L38, mitochondrial-like [K17419]
114516817: 39S ribosomal protein L38, mitochondrial-like [K17419]
114522202: 39S ribosomal protein L40, mitochondrial-like [K17421]
114528848: 39S ribosomal protein L41, mitochondrial-like [K17422]
114515922: 39S ribosomal protein L43, mitochondrial-like [K17424]
114524052: uncharacterized protein LOC114524052 [K17425; EC 3.1.26.-]
114522841: 39S ribosomal protein L45, mitochondrial-like [K17426]
114521860: 39S ribosomal protein L46, mitochondrial-like [K17427]
114518444: 39S ribosomal protein L47, mitochondrial-like [K17428]
114516634: 39S ribosomal protein L52, mitochondrial-like [K17433]
114518162: 39S ribosomal protein L55, mitochondrial-like [K17436]
